# One carbon pool by folate - Pseudomonas xanthosomatis
KEGG pathway pxa00670
Organism: Pseudomonas xanthosomatis (Prokaryotes > Bacteria > other Gammaproteobacteria > Pseudomonas)
Projected from a reference pathway through KEGG orthologs, so not all of it need apply to this organism.
Class: Metabolism > Metabolism of cofactors and vitamins

C1-unit interconversion, prokaryotes (module M00140, partly present)
Step 1: Tetrahydrofolate <=> 5,10-Methylenetetrahydrofolate. 5,10-Methylenetetrahydrofolate + Glycine + H2O <=> Tetrahydrofolate + L-Serine (R00945, EC 2.1.2.1). Catalysed by glycine hydroxymethyltransferase: KSS93_25835, KSS93_00105.
Step 2: 5,10-Methylenetetrahydrofolate <=> 5,10-Methenyltetrahydrofolate. 5,10-Methylenetetrahydrofolate + NADP+ <=> 5,10-Methenyltetrahydrofolate + NADPH (R01220, EC 1.5.1.5). Catalysed by methylenetetrahydrofolate dehydrogenase (NADP+) / methenyltetrahydrofolate cyclohydrolase: folD (KSS93_12285), folD (KSS93_19170).
Step 3: 5,10-Methenyltetrahydrofolate <=> 10-Formyltetrahydrofolate. 5,10-Methenyltetrahydrofolate + H2O <=> 10-Formyltetrahydrofolate + H+ (R01655, EC 3.5.4.9). Catalysed by methylenetetrahydrofolate dehydrogenase (NADP+) / methenyltetrahydrofolate cyclohydrolase: folD.
Step 4: 10-Formyltetrahydrofolate <=> Tetrahydrofolate. Reaction R00943. No gene is listed for this step.

Further reactions
5-Methyltetrahydrofolate <=> Tetrahydrofolate. 5-Methyltetrahydrofolate + L-Homocysteine <=> Tetrahydrofolate + L-Methionine (R00946, EC 2.1.1.13). Catalysed by 5-methyltetrahydrofolate--homocysteine methyltransferase: metH (KSS93_14625).
Tetrahydrofolate <=> 5,10-Methylenetetrahydrofolate. [Protein]-S8-aminomethyldihydrolipoyllysine + Tetrahydrofolate <=> Dihydrolipoylprotein + 5,10-Methylenetetrahydrofolate + Ammonia (R04125, EC 2.1.2.10). Catalysed by glycine cleavage system T protein (aminomethyltransferase): gcvT (KSS93_24320), gcvT (KSS93_00990).
5,10-Methylenetetrahydrofolate <=> Dihydrofolate. dUMP + 5,10-Methylenetetrahydrofolate <=> Dihydrofolate + dTMP (R02101, EC 2.1.1.45). Catalysed by thymidylate synthase: KSS93_00685.
Dihydrofolate <=> Tetrahydrofolate. Tetrahydrofolate + NAD+ <=> Dihydrofolate + NADH + H+ (R00936, EC 1.5.1.3). Catalysed by dihydrofolate reductase: KSS93_00635; dihydromonapterin reductase / dihydrofolate reductase: folM (KSS93_07485).
Dihydrofolate <=> Tetrahydrofolate. Tetrahydrofolate + NADP+ <=> Dihydrofolate + NADPH + H+ (R00939, EC 1.5.1.3). Catalysed by dihydrofolate reductase: KSS93_00635; dihydromonapterin reductase / dihydrofolate reductase: folM.
5,10-Methylenetetrahydrofolate => 5-Methyltetrahydrofolate. 5-Methyltetrahydrofolate + NAD+ <=> 5,10-Methylenetetrahydrofolate + NADH + H+ (R07168, EC 1.5.1.54). Catalysed by methylenetetrahydrofolate reductase (NADH): metF (KSS93_04220), KSS93_07430.
5,10-Methenyltetrahydrofolate => Folinic acid. Folinic acid <=> 5,10-Methenyltetrahydrofolate + H2O (R02300, EC 2.1.2.10). Catalysed by glycine cleavage system T protein (aminomethyltransferase): gcvT.
Folinic acid => 5,10-Methenyltetrahydrofolate. ATP + Folinic acid + H+ <=> ADP + Orthophosphate + 5,10-Methenyltetrahydrofolate (R02301, EC 6.3.3.2). Catalysed by 5-formyltetrahydrofolate cyclo-ligase: KSS93_01045.
5,10-Methenyltetrahydrofolate => Tetrahydrofolate. 5'-Phosphoribosylglycinamide + 5,10-Methenyltetrahydrofolate + H2O <=> 5'-Phosphoribosyl-N-formylglycinamide + Tetrahydrofolate (R04326, EC 2.1.2.2). Catalysed by phosphoribosylglycinamide formyltransferase 1: purN (KSS93_09735).
10-Formyltetrahydrofolate => Tetrahydrofolate. 10-Formyltetrahydrofolate + H2O <=> Formate + Tetrahydrofolate (R00944, EC 3.5.1.10). Catalysed by formyltetrahydrofolate deformylase: purU (KSS93_08465), purU (KSS93_19165), purU (KSS93_00080).
10-Formyltetrahydrofolate => Tetrahydrofolate. L-Methionyl-tRNA + 10-Formyltetrahydrofolate <=> Tetrahydrofolate + N-Formylmethionyl-tRNA (R03940, EC 2.1.2.9). Catalysed by methionyl-tRNA formyltransferase: fmt (KSS93_01850).
10-Formyltetrahydrofolate <=> Tetrahydrofolate. 10-Formyltetrahydrofolate + 5'-Phosphoribosylglycinamide <=> Tetrahydrofolate + 5'-Phosphoribosyl-N-formylglycinamide (R04325, EC 2.1.2.2). Catalysed by phosphoribosylglycinamide formyltransferase 1: purN.
10-Formyltetrahydrofolate <=> Tetrahydrofolate. 10-Formyltetrahydrofolate + 1-(5'-Phosphoribosyl)-5-amino-4-imidazolecarboxamide <=> Tetrahydrofolate + 1-(5'-Phosphoribosyl)-5-formamido-4-imidazolecarboxamide (R04560, EC 2.1.2.3). Catalysed by phosphoribosylaminoimidazolecarboxamide formyltransferase / IMP cyclohydrolase: purH (KSS93_05000).
Folate => Tetrahydrofolate. Tetrahydrofolate + 2 NAD+ <=> Folate + 2 NADH + 2 H+ (R00937, EC 1.5.1.3). Catalysed by dihydrofolate reductase: KSS93_00635.
Folate => Tetrahydrofolate. Tetrahydrofolate + 2 NADP+ <=> Folate + 2 NADPH + 2 H+ (R00940, EC 1.5.1.3). Catalysed by dihydrofolate reductase: KSS93_00635.
Folate <=> Dihydrofolate. Dihydrofolate + NAD+ <=> Folate + NADH + H+ (R02235, EC 1.5.1.3). Catalysed by dihydrofolate reductase: KSS93_00635.
Folate <=> Dihydrofolate. Dihydrofolate + NADP+ <=> Folate + NADPH + H+ (R02236, EC 1.5.1.3). Catalysed by dihydrofolate reductase: KSS93_00635.

Modules complete in this genome
Betaine biosynthesis, choline => betaine (M00555)
Glycine cleavage system (M00621)
